Murein Biosynthesis in Desulfococcus multivorans DSM 2059
Subsystem of EMBL GEMs Desulfococcus multivorans DSM 2059, a genome-scale metabolic model of Desulfococcus multivorans DSM 2059. It holds 11 reactions and 8 genes.
The model file names no subsystems; reactions are grouped by the subsystem or pathway that their identifiers have in BiGG, VMH, KEGG or MetaCyc, so a group may be only a fragment of its pathway.

- H2O + Two linked disacharide pentapeptide and tripeptide murein units (uncrosslinked, middle of chain) => D-Alanine + Two linked disacharide tetrapeptide and tripeptide murein units (uncrosslinked, middle of chain) in the periplasm. Murein D,D-carboxypeptidase (murein5p3p) (periplasm) (EC 3.4.16.4), encoded by WP_020876543.1.
- 2 Undecaprenyl-diphospho-N-acetylmuramoyl-(N-acetylglucosamine)-L-ala-D-glu-meso-2,6-diaminopimeloyl-D-ala-D-ala [cytosol] => 2 H+ [cytosol] + 2 Undecaprenyl diphosphate [cytosol] + Two linked disacharide pentapeptide murein units (uncrosslinked, middle of chain) [periplasm]. Murein polymerizing transglycosylase, encoded by WP_020876565.1 or WP_020877325.1 or WP_020878545.1 or (WP_020876565.1 and WP_020877937.1).
- Two linked disacharide pentapeptide murein units (uncrosslinked, middle of chain) => D-Alanine + Two disacharide linked murein units, pentapeptide crosslinked tetrapeptide (A2pm->D-ala) (middle of chain) in the periplasm. Murein crosslinking transpeptidase 1A:(A2pm->D-ala) (periplasm), encoded by WP_020876565.1 or WP_020877136.1 or WP_020878325.1.
- H2O + Two disacharide linked murein units, pentapeptide crosslinked tetrapeptide (A2pm->D-ala) (middle of chain) => D-Alanine + Two disacharide linked murein units, tetrapeptide corsslinked tetrapeptide (A2pm->D-ala) (middle of chain) in the periplasm. Murein D,D-carboxypeptidase (murein5px4p) (periplasm) (EC 3.4.16.4), encoded by WP_020876543.1.
- Two linked disacharide pentapeptide murein units (uncrosslinked, middle of chain) => D-Alanyl-D-alanine + Two disacharide linked murein units, pentapeptide corsslinked tripeptide (A2pm->A2pm) (middle of chain) in the periplasm. Murein crosslinking transpeptidase 1B:(A2pm->A2pm) (periplasm), encoded by WP_020876565.1 or WP_020877136.1 or WP_020878325.1.
- H2O + Two disacharide linked murein units, pentapeptide corsslinked tripeptide (A2pm->A2pm) (middle of chain) => D-Alanyl-D-alanine + Two disacharide linked murein units, tripeptide crosslinked tripeptide (A2pm->A2pm) (middle of chain) in the periplasm. Murein L,D-carboxypeptidase (murein5px3p) (periplasm) (EC 3.4.17.13), no gene assigned.
- H2O + Two linked disacharide pentapeptide murein units (uncrosslinked, middle of chain) => D-Alanine + Two linked disacharide pentapeptide and tetrapeptide murein units (uncrosslinked, middle of chain) in the periplasm. Murein D,D-carboxypeptidase (murein5p5p) (periplasm) (EC 3.4.16.4), encoded by WP_020876543.1.
- H2O + Two linked disacharide pentapeptide and tetrapeptide murein units (uncrosslinked, middle of chain) => D-Alanine + Two linked disacharide tetrapeptide murein units (uncrosslinked, middle of chain) in the periplasm. Murein D,D-carboxypeptidase (murein5p4p) (periplasm) (EC 3.4.16.4), encoded by WP_020876543.1.
- Undecaprenyl-diphospho-N-acetylmuramoyl-(N-acetylglucosamine)-L-ala-D-glu-meso-2,6-diaminopimeloyl-D-ala-D-ala [cytosol] + Two linked disacharide pentapeptide murein units (uncrosslinked, middle of chain) [periplasm] => H+ [cytosol] + Undecaprenyl diphosphate [cytosol] + Three linked disacharide pentapeptide murein units (uncrosslinked, middle of chain) [periplasm]. Murein polymerizing transglycosylase 2 (three linked units), encoded by WP_020876565.1 or WP_020877378.1 or (WP_020876565.1 and WP_020877937.1).
- Three linked disacharide pentapeptide murein units (uncrosslinked, middle of chain) => 2 D-Alanine + Three disacharide linked murein units (pentapeptide crosslinked tetrapeptide (A2pm->D-ala) tetrapeptide corsslinked tetrapeptide (A2pm->D-ala)) (middle of chain) in the periplasm. Murein crosslinking transpeptidase 1A:(A2pm->D-ala) (periplasm), encoded by WP_020876565.1 or WP_020877136.1 or WP_020878325.1.
- H2O + Three disacharide linked murein units (pentapeptide crosslinked tetrapeptide (A2pm->D-ala) tetrapeptide corsslinked tetrapeptide (A2pm->D-ala)) (middle of chain) => D-Alanine + Three disacharide linked murein units (tetrapeptide crosslinked tetrapeptide (A2pm->D-ala) & tetrapeptide corsslinked tetrapeptide (A2pm->D-ala)) (middle of chain) in the periplasm. Murein D,D-carboxypeptidase (murein5px4px4p) (periplasm) (EC 3.4.16.4), encoded by WP_020876543.1.

Genes: WP_020876565.1, WP_020877136.1, WP_020878325.1, WP_020876543.1, WP_020877325.1, WP_020878545.1, WP_020877937.1, WP_020877378.1